Tetrahydrofolate interconversion in Campylobacter iguaniorum

Class: One-carbon metabolism. Proteins placed by automatic annotation (unreviewed entries).

Member: glycine hydroxymethyltransferase (EC 2.1.2.1). Genes: glyA (CIG1485E_1186, A0A076F9Y8)
  (6R)-5,10-methylene-5,6,7,8-tetrahydrofolate + glycine + H2O = (6S)-5,6,7,8-tetrahydrofolate + L-serine [RHEA:15481]
Member: methylenetetrahydrofolate dehydrogenase (NADP(+)) (EC 1.5.1.5); methenyltetrahydrofolate cyclohydrolase (EC 3.5.4.9). Genes: folD (CIG1485E_1215, A0A076FGV4)
  (6R)-5,10-methylene-5,6,7,8-tetrahydrofolate + NADP(+) = (6R)-5,10-methenyltetrahydrofolate + NADPH [RHEA:22812]
  (6R)-5,10-methenyltetrahydrofolate + H2O = (6R)-10-formyltetrahydrofolate + H(+) [RHEA:23700]
Other members. Genes: CIG1485E_0857 (A0A076F8Z0)
